Organism: Aquitalea palustris. Proteins placed by automatic annotation (unreviewed entries).

Sub-pathway: L-threonine from L-aspartate
Step 1 of 5: aspartate kinase (EC 2.7.2.4). Genes: EAY64_19120 (A0A454JDE8)
  L-aspartate + ATP = 4-phospho-L-aspartate + ADP [RHEA:23776]
Step 2 of 5: aspartate-semialdehyde dehydrogenase (EC 1.2.1.11). Genes: asd (EAY64_12420, A0A454JH53)
  L-aspartate 4-semialdehyde + phosphate + NADP(+) = 4-phospho-L-aspartate + NADPH + H(+) [RHEA:24284]
Step 4 of 5: homoserine kinase (EC 2.7.1.39). Genes: thrB (EAY64_04285, A0A454JM01)
  L-homoserine + ATP = O-phospho-L-homoserine + ADP + H(+) [RHEA:13985]

Not placed at a step:
Other members. Genes: EAY64_18925 (A0A454JDH0)

Pathway: L-threonine biosynthesis (amino-acid biosynthesis) in Aquitalea palustris.
